One subsystem of 1871336.13 (emmamglass/ProbioticsAndWomensHealth), a genome-scale metabolic model of Criibacterium bergeronii: 3 reactions and 3 genes.
The model file names no subsystems; reactions are grouped by the subsystem or pathway that their identifiers have in BiGG, VMH, KEGG or MetaCyc, so a group may be only a fragment of its pathway.
Identifiers like cdy:F3K33_03985 are KEGG genes, often of other species, which seem to stand in for this genome's matching genes.

1. (S)-Methylmalonate semialdehyde:NAD+ oxidoreductase, EC 1.2.1.3
   3-Oxo-2-methylpropanoate + H2O + NAD ⇌ Methylmalonate + NADH + 2 H+  (cytosol)
   Genes: cdy:F3K33_03985

2. 3-Hydroxy-2-methylpropanoate:NAD+ oxidoreductase, EC 1.1.1.31, 1.1.1.35
   (2R)-3-hydroxy-2-methylpropanoate + NAD ⇌ (2S)-2-methyl-3-oxopropanoate + NADH + H+  (cytosol)
   Genes: pmut:DPM13_17585

3. Beta-Methylcrotonyl-Coa Carboxylase, EC 6.4.1.4
   Dimethylacryloyl-CoA + ATP + H2CO3 → 3-Methylglutaconyl-CoA + ADP + Phosphate + H+  (cytosol)
   Genes: cyq:Q91_1235

Subsystem: Valine, leucine and isoleucine degradation